Mucin type O-glycan biosynthesis - Antechinus flavipes (yellow-footed antechinus)
KEGG pathway afz00512
Organism: Antechinus flavipes (yellow-footed antechinus) (Eukaryotes > Animals > Mammals > other Metatheria)
Genes are placed on KEGG's reference pathway by orthology. The organism may not use every step.
Class: Metabolism > Glycan biosynthesis and metabolism

[O-glycan biosynthesis, mucin type core (module M00056, partly present)]
1. [Protein]-L-serine + UDP-N-acetyl-D-galactosamine => Tn antigen. UDP-N-acetyl-D-galactosamine + [Protein]-L-serine <=> UDP + Tn antigen (R05907, EC 2.4.1.41). Catalysed by polypeptide N-acetylgalactosaminyltransferase: GALNT15 (127538002), 127539320, 127539321, 127539322, 127539323, 127539324, GALNTL6 (127539738), GALNT7 (127540918), GALNT18 (127541046), GALNT12 (127541448), GALNT1 (127543568), GALNT9 (127545355), GALNT14 (127548627), GALNT16 (127549675), GALNT10 (127550120), GALNT3 (127554594), GALNT5 (127554642), GALNT13 (127554649), GALNT17 (127558736), GALNT2 (127559676), GALNT11 (127564251), 127564957.
2. Tn antigen => Thomsen-Friedenreich antigen. UDP-D-galactose + Tn antigen <=> UDP + Thomsen-Friedenreich antigen (R05908, EC 2.4.1.122). Catalysed by glycoprotein-N-acetylgalactosamine 3-beta-galactosyltransferase: C1GALT1 (127563972); C1GALT1-specific chaperone 1: C1GALT1C1 (127543031).
3. Thomsen-Friedenreich antigen => (Gal)1 (GalNAc)1 (GlcNAc)1 (Ser/Thr)1. UDP-N-acetyl-D-glucosamine + Thomsen-Friedenreich antigen <=> UDP + G00025 (R05912, EC 2.4.1.102). Catalysed by beta-1,3-galactosyl-O-glycosyl-glycoprotein beta-1,6-N-acetylglucosaminyltransferase: GCNT1 (127541417); N-acetylglucosaminyltransferase 3, mucin type: GCNT3 (127551306); beta-1,6-N-acetylglucosaminyltransferase 4: GCNT4 (127558864).
4. From the product of step 1: Tn antigen => (GalNAc)1 (GlcNAc)1 (Ser/Thr)1. Reaction R05909. No gene is listed for this step.
5. (GalNAc)1 (GlcNAc)1 (Ser/Thr)1 => (GalNAc)1 (GlcNAc)2 (Ser/Thr)1. UDP-N-acetyl-D-glucosamine + G00028 <=> UDP + G00029 (R05915, EC 2.4.1.148). Catalysed by N-acetylglucosaminyltransferase 3, mucin type: GCNT3.
6. From the product of step 1: Tn antigen => (GalNAc)1 (GlcNAc)1 (Ser/Thr)1. UDP-N-acetyl-D-glucosamine + Tn antigen <=> UDP + G00031 (R05910, EC 2.4.1.102). Catalysed by beta-1,3-galactosyl-O-glycosyl-glycoprotein beta-1,6-N-acetylglucosaminyltransferase: GCNT1.

[Further reactions]
- Tn antigen => Sialyl-Tn antigen. CMP-N-acetylneuraminate + Tn antigen <=> CMP + Sialyl-Tn antigen (R05911, EC 2.4.3.3). Catalysed by alpha-N-acetylgalactosaminide alpha-2,6-sialyltransferase (sialyltransferase 7A): ST6GALNAC1 (127561368).
- Thomsen-Friedenreich antigen => Sialyl T antigen. CMP-N-acetylneuraminate + Thomsen-Friedenreich antigen <=> CMP + Sialyl T antigen (R05913, EC 2.4.3.4). Catalysed by beta-galactoside alpha-2,3-sialyltransferase (sialyltransferase 4A): ST3GAL1 (127544472); beta-galactoside alpha-2,3-sialyltransferase (sialyltransferase 4B): ST3GAL2 (127547663).
- Sialyl T antigen => (Gal)1 (GalNAc)1 (Neu5Ac)2 (Ser/Thr)1. CMP-N-acetylneuraminate + Sialyl T antigen <=> CMP + G00027 (R05914, EC 2.4.3.3, 2.4.3.7). Catalysed by N-acetylgalactosaminide alpha-2,6-sialyltransferase (sialyltransferase 7D): ST6GALNAC4 (127550833); alpha-N-acetylgalactosaminide alpha-2,6-sialyltransferase (sialyltransferase 7A): ST6GALNAC1; alpha-N-acetylgalactosaminide alpha-2,6-sialyltransferase (sialyltransferase 7B): ST6GALNAC2 (127560428).
- Thomsen-Friedenreich antigen => (Gal)1 (GalNAc)1 (Neu5Ac)1 (Ser/Thr)1. CMP-N-acetylneuraminate + Thomsen-Friedenreich antigen <=> CMP + G10794 (R12704, EC 2.4.3.3). Catalysed by alpha-N-acetylgalactosaminide alpha-2,6-sialyltransferase (sialyltransferase 7A): ST6GALNAC1; alpha-N-acetylgalactosaminide alpha-2,6-sialyltransferase (sialyltransferase 7B): ST6GALNAC2.
- Thomsen-Friedenreich antigen => (Gal)1 (GalNAc)1 (GlcNAc)1 (Ser/Thr)1. UDP-N-acetyl-D-glucosamine + Thomsen-Friedenreich antigen <=> UDP + G13153 (R12705). Catalysed by beta-1,3-N-acetylglucosaminyltransferase 3: B3GNT3 (127545239).
- (GalNAc)1 (GlcNAc)1 (Ser/Thr)1 => (Gal)1 (GalNAc)1 (GlcNAc)1 (Ser/Thr)1. UDP-D-galactose + G00031 <=> UDP + G00032 (R07628, EC 2.4.1.-). Catalysed by beta-1,4-galactosyltransferase 5: B4GALT5 (127548897), 127560758.
